Glycine, serine and threonine metabolism in Rhodanobacter glycinis MO64
Subsystem of EMBL GEMs Rhodanobacter glycinis MO64, a genome-scale metabolic model of Rhodanobacter glycinis MO64. It holds 5 reactions and 2 genes.
The model file names no subsystems; reactions are grouped by the subsystem or pathway that their identifiers have in BiGG, VMH, KEGG or MetaCyc, so a group may be only a fragment of its pathway.

- Betaine aldehyde + H2O + Nicotinamide adenine dinucleotide → Glycine betaine + 2 H+ + Nicotinamide adenine dinucleotide - reduced in the cytosol. Betaine-aldehyde dehydrogenase (EC 1.2.1.8), no gene assigned.
- Glycine betaine + L-Homocysteine → L-Methionine + N,N-Dimethylglycine in the cytosol. Betaine-homocysteine S-methyltransferase (EC 2.1.1.5), no gene assigned.
- Flavin adenine dinucleotide oxidized + H2O + N,N-Dimethylglycine ⇌ Flavin adenine dinucleotide reduced + Formaldehyde + Sarcosine in the cytosol. DMGDH, no gene assigned.
- Hydrogen sulfide + L-Serine → L-Cysteine + H2O in the cytosol. L-cysteine (EC 4.2.1.22), encoded by WP_008216347.1.
- L-Serine → H+ + Pyruvate + Ammonia in the cytosol. SER AL (EC 4.3.1.19), encoded by WP_092701691.1.